Glutathione metabolism in Ancylomarina longa

Class: Sulfur metabolism. Proteins placed by automatic annotation (unreviewed entries).

Member: gamma-glutamyltransferase (EC 2.3.2.2); glutathione gamma-glutamate hydrolase (EC 3.4.19.13). Genes: ggt (DLK05_07700, A0A434AVP3)
  an N-terminal (5-L-glutamyl)-[peptide] + an alpha-amino acid = 5-L-glutamyl amino acid + an N-terminal L-alpha-aminoacyl-[peptide] [RHEA:23904]
  glutathione + H2O = L-cysteinylglycine + L-glutamate [RHEA:28807]
  an S-substituted glutathione + H2O = an S-substituted L-cysteinylglycine + L-glutamate [RHEA:59468]
Member: glutathione gamma-glutamate hydrolase (EC 3.4.19.13); gamma-glutamyltransferase (EC 2.3.2.2). Genes: ggt (DLK05_01700, A0A434AZY9)
  glutathione + H2O = L-cysteinylglycine + L-glutamate [RHEA:28807]
  an S-substituted glutathione + H2O = an S-substituted L-cysteinylglycine + L-glutamate [RHEA:59468]
  an N-terminal (5-L-glutamyl)-[peptide] + an alpha-amino acid = 5-L-glutamyl amino acid + an N-terminal L-alpha-aminoacyl-[peptide] [RHEA:23904]
